Organism: Medicago truncatula
Source: MapMan bin assignment (PLAZA 5.0)

Genes assigned to this bin (3):
- Medtr2g036340
- Medtr4g134550
- Medtr8g046930

MapMan bin: Cellular respiration > oxidative phosphorylation > NADH dehydrogenase complex > non-core modules > beta subcomplex > component NDUFB3
Identifier: 2.4.1.4.2.3
Parent bin: Cellular respiration > oxidative phosphorylation > NADH dehydrogenase complex > non-core modules > beta subcomplex
